Sphingolipid metabolism in [Faecalibacterium] sp. CAG:74 (metagenomic species pangenome msp_0034)
Subsystem of Gut microbiome atlas model msp_0034, a genome-scale metabolic model of [Faecalibacterium] sp. CAG:74 (metagenomic species pangenome msp_0034). It holds 6 reactions.
The model file names no subsystems; reactions are grouped by the subsystem or pathway that their identifiers have in BiGG, VMH, KEGG or MetaCyc, so a group may be only a fragment of its pathway.

reaction | equation | compartment | EC | gene rule | PMID
beta-D-Galactosyl-1,4-beta-D-glucosylceramide galactohydrolase | H2O + LacCer => beta D-Galactose + Glucocerebroside | cytosol | 3.2.1.23 | - | -
D-Glucosyl-N-acylsphingosine glucohydrolase | H2O + Glucocerebroside => D-Glucose + Ceramide | cytosol | 3.2.1.45 | - | -
Acylneuraminyl hydrolase | H2O + GM4 => Neu5Ac + Cerebroside | cytosol | 3.2.1.18 | - | -
Sulfatide sulfohydrolase | H2O + Sulfatide => Sulfate + H+ + Cerebroside | cytosol | 3.1.6.1, 3.1.6.8 | - | -
beta-D-Galactosyl-1,4-beta-D-glucosylceramide galactohydrolase | H2O + LacCer => Galactose + Glucocerebroside | cytosol | 3.2.1.23 | - | -
Digalactosylceramide galactohydrolase | H2O + Digalactosylceramide => Galactose + Cerebroside | cytosol | 3.2.1.22 | - | -